One subsystem of Path2Models BMID000000141317, a genome-scale metabolic model of Cenarchaeum symbiosum (strain A): 2 reactions and 1 gene.
The model assigns no subsystems; reactions are grouped by the KEGG pathway of their KEGG reaction, so a group may be only a fragment of its pathway. Arrows are two-way because the pipeline did not curate directions.

reaction | equation | compartment | EC | gene rule | PMID
FMNH2:NADP+ oxidoreductase | 2 H(+) + flavin mononucleotide + NADPH ⇌ FMNH2 + NADP(+) | intracellular | 1.5.1.-, 1.5.1.29, 1.5.1.38, 1.5.1.39 | CENSYa_1558 | -
FMNH2:NAD+ oxidoreductase | 2 H(+) + NADH(2-) + flavin mononucleotide ⇌ FMNH2 + NAD(+) | intracellular | 1.5.1.-, 1.5.1.29, 1.5.1.39, 1.5.1.41, 1.5.1.42 | CENSYa_1558 | -

Subsystem: Butirosin and neomycin biosynthesis